AGORA2 Bacillus licheniformis ERR2230161: ROS detoxification
Organism: Bacillus licheniformis ERR2230161
3 reactions and 10 genes.

1. Superoxide Dismutase (SPODM), EC 1.15.1.1
   2 H+ + 2 superoxide -> Hydrogen peroxide + O2  (cytosol)
   Genes: ERR2230161.contigs.RAST.CDS.3636 or ERR2230161.contigs.RAST.CDS.2006 or ERR2230161.contigs.RAST.CDS.2016
   KEGG R00275; MetaNetX MNXR104498

2. hydrogen peroxide reductase (thioredoxin) (THIORDXi), EC 1.11.1.7
   Hydrogen peroxide + Reduced thioredoxin -> 2 H2O + Oxidized thioredoxin  (cytosol)
   Genes: ERR2230161.contigs.RAST.CDS.1324 or ERR2230161.contigs.RAST.CDS.3983 or ERR2230161.contigs.RAST.CDS.3761 or ERR2230161.contigs.RAST.CDS.839
   MetaNetX MNXR84323

3. Hydrogen-Peroxide:Hydrogen-Peroxide Oxidoreductase Ec:1.11.1.6 (r0010)
   2 Hydrogen peroxide -> 2 H2O + O2  (cytosol)
   Genes: ERR2230161.contigs.RAST.CDS.4641 or ERR2230161.contigs.RAST.CDS.1443 or ERR2230161.contigs.RAST.CDS.4640
   MetaNetX MNXR1045

Genes: ERR2230161.contigs.RAST.CDS.3636, ERR2230161.contigs.RAST.CDS.2006, ERR2230161.contigs.RAST.CDS.2016, ERR2230161.contigs.RAST.CDS.1324, ERR2230161.contigs.RAST.CDS.3983, ERR2230161.contigs.RAST.CDS.3761, ERR2230161.contigs.RAST.CDS.839, ERR2230161.contigs.RAST.CDS.4641, ERR2230161.contigs.RAST.CDS.1443, ERR2230161.contigs.RAST.CDS.4640